A KEGG organism pathway
Organism: Rattus norvegicus (rat) (Eukaryotes > Animals > Mammals > Rodents)
Projected from a reference pathway through KEGG orthologs, so not all of it need apply to this organism.

Interactions and regulation
- Cd80/Cd86 activates Cd28.
- Faslg activates Fas.
- Cd40lg activates Cd40.

Genes
- H2-m10.6l (102546590): patr class I histocompatibility antigen, A-126 alpha chain-like [K06751]
- Il2 (116562): interleukin-2 precursor [K05429]
- RT1-O1l1 (120093125): H-2 class I histocompatibility antigen, Q7 alpha chain-like [K06751]
- Cd40 (171369): tumor necrosis factor receptor superfamily member 5 precursor [K03160]
- Gzmb (171528): granzyme B precursor [K01353; EC 3.4.21.79]
- Il5 (24497): interleukin-5 precursor [K05428]
- Fas (246097): tumor necrosis factor receptor superfamily member 6 precursor [K04390]
- RT1-M3-1 (24747): RT1 class Ib, locus M3-1 precursor [K06751]
- RT1-N3 (24750): RT1 class Ib, locus N3 [K06751]
- RT1-O1 (24751): RT1 class Ib, locus O1 [K06751]
- Tnf (24835): tumor necrosis factor [K03156]
- RT1-A1 (24973): RT1 class Ia, locus A1 precursor [K06751]
- RT1-A2 (24974): RT1 class Ia, locus A2 precursor [K06751]
- RT1-Db2 (24981): RT1 class II, locus Db2 precursor [K06752]
- RT1-DOa (24984): RT1 class II, locus DOa precursor [K06752]
- RT1-Ha (24986): RT1 class II, locus Ha precursor [K06752]
- RT1-M2 (24988): RT1 class Ib, locus M2 precursor [K06751]
- Il10 (25325): interleukin-10 precursor [K05443]
- Faslg (25385): tumor necrosis factor ligand superfamily member 6 [K04389]
- Cd80 (25408): T-lymphocyte activation antigen CD80 [K05412]
- Cd28 (25660): T-cell-specific surface glycoprotein CD28 precursor [K06470]
- Ifng (25712): interferon gamma precursor [K04687]
- Il4 (287287): interleukin-4 precursor [K05430]
- RT1-M1-4 (294213): RT1 class I, locus M1, gene 4 precursor [K06751]
- RT1-S3 (294228): RT1 class Ib, locus S3 precursor [K06751]
- RT1-Da (294269): RT1 class II, locus Da precursor [K06752]
- RT1-Db1 (294270): rano class II histocompatibility antigen, D-1 beta chain precursor [K06752]
- RT1-DMb (294273): RT1 class II, DM beta precursor [K06752]
- RT1-DMa (294274): RT1 class II, DM alpha precursor [K06752]
- RT1-M4 (309584): RT1 class Ib, locus M4 precursor [K06751]
- RT1-CE12 (309600): RT1 class I, locus CE12 precursor [K06751]
- RT1-CE1 (309603): RT1 class I, locus CE1 precursor [K06751]
- RT1-CE5 (309607): RT1 class I, locus CE5 isoform 1 precursor [K06751]
- RT1-Ba (309621): rano class II histocompatibility antigen, B alpha chain precursor [K06752]
- RT1-Bb (309622): rano class II histocompatibility antigen, B-1 beta chain precursor [K06752]
- RT1-A3 (309627): RT1 class I, locus A3 precursor [K06751]
- RT1-N2 (360323): RT1 class Ib, locus N2 precursor [K06751]
- RT1-T24-1 (361787): RT1 class I, locus T24, gene 1 isoform 1 [K06751]
- RT1-M6-2 (365527): RT1 class I, locus M6, gene 2 precursor [K06751]
- RT1-DOb (365542): RT1 class II, DO beta isoform 1 [K06752]
- RT1-CE7 (368153): RT1 class I, locus CE7 precursor [K06751]
- RT1-T18 (406194): RT1 class Ib, locus T18 precursor [K06751]
- RT1-CE2 (414779): RT1 class I, locus CE2 precursor [K06751]
- RT1-CE4 (414783): RT1 class I, locus CE4 precursor [K06751]
- RT1-T24-4 (414784): RT1 class I, locus T24, gene 4 [K06751]
- RT1-M6-1 (414785): RT1 class I, locus M6, gene 1 precursor [K06751]
- RT1-M1-2 (414786): RT1 class I, locus M1, gene 2 precursor [K06751]
- RT1-T24-3 (414788): RT1 class I, locus T24, gene 3 [K06751]
- RT1-CE15 (414789): RT1 class I, locus CE15 precursor [K06751]
- RT1-CE13 (414790): RT1 class I, locus CE13 precursor [K06751]
- RT1-CE11 (414791): RT1 class I, locus CE11 precursor [K06751]
- RT1-CE10 (414792): RT1 class I, locus CE10 precursor [K06751]
- RT1-CE3 (414793): RT1 class I, locus CE3 precursor [K06751]
- RT1-CE16 (414819): RT1 class I, locus CE16 precursor [K06751]
- RT1-M5 (499400): RT1 class Ib, locus M5 isoform 2 precursor [K06751]
- H2-q7-ps1 (499402): LOW QUALITY PROTEIN: H-2 class I histocompatibility antigen, Q7 alpha chain-like [K06751]
- Prf1 (50669): perforin-1 precursor [K07818]
- Cd86 (56822): T-lymphocyte activation antigen CD86 precursor [K05413]
- Il12b (64546): interleukin-12 subunit beta precursor [K05425]
- RT1-M1-5 (680842): RT1 class I, M1, gene 5 precursor [K06751]
- Cd40lg (84349): CD40 ligand [K03161]
- Il12a (84405): interleukin-12 subunit alpha precursor [K05406]

Compounds on the reference map, across all species
Nitric oxide

This pathway is Allograft rejection - Rattus norvegicus (rat).
KEGG pathway rno05330
Class: Human Diseases > Immune disease

Allograft rejection is the consequence of the recipient's alloimmune response to nonself antigens expressed by donor tissues. After transplantation of organ allografts, there are two pathways of antigen presentation. In the direct pathway, recipient T cells react to intact allogeneic MHC molecules expressed on the surface of donor cells. This pathway would activate host CD4 or CD8 T cells. In contrast, donor MHC molecules (and all other proteins) shed from the graft can be taken up by host APCs and presented to recipient T cells in the context of self-MHC molecules - the indirect pathway. Such presentation activates predominantly CD4 T cells. A direct cytotoxic T-cell attack on graft cells can be made only by T cells that recognize the graft MHC molecules directly. Nontheless, T cells with indirect allospecificity can contribute to graft rejection by activating macrophages, which cause tissue injury and fibrosis, and are also likely to be important in the development of an alloantibody response to graft.

Diseases
- Allograft rejection (H00083)

Related pathways
- Apoptosis; Cell adhesion molecules; Complement and coagulation cascades; Antigen processing and presentation; T cell receptor signaling pathway; B cell receptor signaling pathway

References
- Arakelov A and Lakkis FG. The alloimmune response and effector mechanisms of allograft rejection. Semin Nephrol 20:95-102 (2000)
- Le Moine A et al. Multiple pathways to allograft rejection. Transplantation 73:1373-81 (2002) doi:10.1097/00007890-200205150-00001
- Trivedi HL. Immunobiology of rejection and adaptation. Transplant Proc 39:647-52 (2007) doi:10.1016/j.transproceed.2007.01.047
- Pietra BA. Transplantation immunology 2003: simplified approach. Pediatr Clin North Am 50:1233-59 (2003) doi:10.1016/S0031-3955(03)00119-6
- Oka T and Yoshimura N. Immunosuppression in organ transplantation. Jpn J Pharmacol 71:89-100 (1996) PMID:8835634
- Sayegh MH. Why do we reject a graft? Role of indirect allorecognition in graft rejection. Kidney Int 56:1967-79 (1999) doi:10.1046/j.1523-1755.1999.00751.x
- Benichou G. Direct and indirect antigen recognition: the pathways to allograft immune rejection. Front Biosci 4:D476-80 (1999) doi:10.2741/benichou
- Turvey SE and Wood KJ. Immunobiology of solid organ transplantation. Int Surg 84:279-90 (1999)
- Janeway CA et al. Immunobiology 6th edition Garland Science Publishing (2005)
- Game DS and Lechler RI. Pathways of allorecognition: implications for transplantation tolerance. Transpl Immunol 10:101-8 (2002) doi:10.1016/S0966-3274(02)00055-2
- Lechler RI et al. The complementary roles of deletion and regulation in transplantation tolerance. Nat Rev Immunol 3:147-58 (2003) doi:10.1038/nri1002
